Organism: Capsicum annuum
Source: MapMan bin assignment (PLAZA 5.0)

Genes assigned to this bin (1):
- CAN.G836.19

MapMan bin: Chromatin organisation > histone chaperone activities > histone chaperone (NASP)
Identifier: 12.2.5
Parent bin: Chromatin organisation > histone chaperone activities
